Organism: Amborella trichopoda
Source: MapMan bin assignment (PLAZA 5.0)

Genes assigned to this bin (6):
ATR0006G028, ATR0057G047, ATR0580G422, ATR0629G004, ATR0629G026, ATR0665G136

MapMan bin: Solute transport > primary active transport > P-type ATPase superfamily > P3 family > P3A-type proton-translocating ATPase (AHA)
Identifier: 24.1.2.3.1
Parent bin: Solute transport > primary active transport > P-type ATPase superfamily > P3 family
